A KEGG organism pathway
Organism: Novipirellula sp. SH528 (Prokaryotes > Bacteria > Planctomycetota > Novipirellula)
The steps and any description are KEGG's general ones. This genome's genes are matched to them by orthology.
Only part of this genome's gene assignments is listed here.

Reactions
  Starch => D-Glucose 1-phosphate. Starch + Orthophosphate <=> Amylose + D-Glucose 1-phosphate (R02111, EC 2.4.1.1). Catalysed by 4-alpha-glucanotransferase: malQ (SH528x_002737).
  Maltose => D-Glucose + Amylose. Amylose + n D-Glucose <=> n Maltose (R05196, EC 2.4.1.25). Catalysed by 4-alpha-glucanotransferase: malQ.

The pathway described above: Starch and sucrose metabolism - Novipirellula sp. SH528
KEGG pathway novi00500
Class: Metabolism > Carbohydrate metabolism
